Pathway: Carotenoid biosynthesis - Roseobacter denitrificans
KEGG pathway rde00906
Organism: Roseobacter denitrificans (Prokaryotes > Bacteria > Alphaproteobacteria > Roseobacter)
Derived from the reference map by orthology, which does not show that the pathway is active here.
Class: Metabolism > Metabolism of terpenoids and polyketides

[Lycopene biosynthesis, geranylgeranyl-PP => lycopene (module M00097, complete in this genome)]
1) Geranylgeranyl diphosphate => Prephytoene diphosphate. 2 Geranylgeranyl diphosphate <=> Diphosphate + Prephytoene diphosphate (R02065, EC 2.5.1.32). Catalysed by 15-cis-phytoene synthase: crtB (RD1_0119), RD1_3180.
2) Prephytoene diphosphate => 15-cis-Phytoene. Prephytoene diphosphate <=> Diphosphate + 15-cis-Phytoene (R04218, EC 2.5.1.32). Catalysed by 15-cis-phytoene synthase: crtB, RD1_3180.
3) 15-cis-Phytoene => 15,9'-dicis-Phytofluene. Reaction R09653. No gene is listed for this step.
4) 15,9'-dicis-Phytofluene => 9,15,9'-tricis-zeta-Carotene. Reaction R09654. No gene is listed for this step.
5) 9,15,9'-tricis-zeta-Carotene => 9,9'-dicis-zeta-Carotene. Reaction R09655. No gene is listed for this step.
6) 9,9'-dicis-zeta-Carotene => 7,9,9'-tricis-Neurosporene. Reaction R09656. No gene is listed for this step.
7) 7,9,9'-tricis-Neurosporene => 7,9,7',9'-tetracis-Lycopene. Reaction R09658. No gene is listed for this step.
8) 7,9,7',9'-tetracis-Lycopene => Lycopene. Reaction R07512. No gene is listed for this step.
9) From the product of step 2: 15-cis-Phytoene => all-trans-Phytofluene. 15-cis-Phytoene + Acceptor <=> all-trans-Phytofluene + Reduced acceptor (R09692, EC 1.3.99.28, 1.3.99.29, 1.3.99.31). Catalysed by phytoene desaturase: ctrI (RD1_0120).
10) all-trans-Phytofluene => all-trans-zeta-Carotene. all-trans-Phytofluene + Acceptor <=> all-trans-zeta-Carotene + Reduced acceptor (R04787, EC 1.3.99.28, 1.3.99.29, 1.3.99.31). Catalysed by phytoene desaturase: ctrI.
11) all-trans-zeta-Carotene => all-trans-Neurosporene. all-trans-zeta-Carotene + Reduced acceptor + Oxygen <=> all-trans-Neurosporene + 2 H2O + Acceptor (R04798, EC 1.3.99.26, 1.3.99.28, 1.3.99.31). Catalysed by phytoene desaturase: ctrI.
12) all-trans-Neurosporene => Lycopene. all-trans-Neurosporene + Reduced acceptor + Oxygen <=> Lycopene + Acceptor + 2 H2O (R04800, EC 1.3.99.26, 1.3.99.31). Catalysed by phytoene desaturase: ctrI.

[Spirilloxanthin biosynthesis, bacteria, lycopene => spirilloxanthin (module M01039, complete in this genome)]
1) Lycopene => 1-Hydroxy-1,2-dihydrolycopene. Lycopene + H2O <=> 1-Hydroxy-1,2-dihydrolycopene (R07519, EC 4.2.1.131). Catalysed by carotenoid 1,2-hydratase: crtC (RD1_0116).
2) 1-Hydroxy-1,2-dihydrolycopene => 3,4-Dehydrorhodopin. 1-Hydroxy-1,2-dihydrolycopene + Acceptor <=> 3,4-Dehydrorhodopin + Reduced acceptor (R07520, EC 1.3.99.27). Catalysed by 1-hydroxycarotenoid 3,4-desaturase: crtD (RD1_0115).
3) 3,4-Dehydrorhodopin => Anhydrorhodovibrin. 3,4-Dehydrorhodopin + S-Adenosyl-L-methionine <=> Anhydrorhodovibrin + S-Adenosyl-L-homocysteine (R07521, EC 2.1.1.210). Catalysed by demethylspheroidene O-methyltransferase: crtF (RD1_0113).
4) Anhydrorhodovibrin => Rhodovibrin. Anhydrorhodovibrin + H2O <=> Rhodovibrin (R07522, EC 4.2.1.131). Catalysed by carotenoid 1,2-hydratase: crtC.
5) Rhodovibrin <=> Hydroxyspirilloxanthin (R07523, EC 1.3.99.27). Catalysed by 1-hydroxycarotenoid 3,4-desaturase: crtD.
6) Hydroxyspirilloxanthin => Spirilloxanthin. Hydroxyspirilloxanthin + S-Adenosyl-L-methionine <=> Spirilloxanthin + S-Adenosyl-L-homocysteine (R07524, EC 2.1.1.210). Catalysed by demethylspheroidene O-methyltransferase: crtF.

[Further reactions]
gamma-Carotene => 1'-Hydroxy-gamma-carotene. gamma-Carotene + H2O <=> 1'-Hydroxy-gamma-carotene (R07516, EC 4.2.1.131). Catalysed by carotenoid 1,2-hydratase: crtC.
1'-Hydroxy-1',2'-dihydro-beta,psi-caroten-4'-one => Thiothece-474. 1'-Hydroxy-1',2'-dihydro-beta,psi-caroten-4'-one + S-Adenosyl-L-methionine <=> Thiothece-474 + S-Adenosyl-L-homocysteine (R12753, EC 2.1.1.210). Catalysed by demethylspheroidene O-methyltransferase: crtF.
Prephytoene diphosphate => 15-cis-Phytoene. Prephytoene diphosphate <=> all-trans-Phytoene + Diphosphate (R07270, EC 2.5.1.32). Catalysed by 15-cis-phytoene synthase: crtB, RD1_3180.
all-trans-Neurosporene => Chloroxanthin. all-trans-Neurosporene + H2O <=> Chloroxanthin (R07532, EC 4.2.1.131). Catalysed by carotenoid 1,2-hydratase: crtC.
Chloroxanthin => 3,4-Dihydrospheroidene. Chloroxanthin + S-Adenosyl-L-methionine <=> 3,4-Dihydrospheroidene + S-Adenosyl-L-homocysteine (R07533, EC 2.1.1.210). Catalysed by demethylspheroidene O-methyltransferase: crtF.
Chloroxanthin <=> Demethylspheroidene (R07534, EC 1.3.99.27). Catalysed by 1-hydroxycarotenoid 3,4-desaturase: crtD.
Demethylspheroidene => Spheroidene. Demethylspheroidene + S-Adenosyl-L-methionine <=> Spheroidene + S-Adenosyl-L-homocysteine (R07535, EC 2.1.1.210). Catalysed by demethylspheroidene O-methyltransferase: crtF.
Spheroidene => Hydroxyspheroidene. Spheroidene + H2O <=> Hydroxyspheroidene (R07536, EC 4.2.1.131). Catalysed by carotenoid 1,2-hydratase: crtC.
Hydroxyspheroidene => Hydroxyspheroidenone. Hydroxyspheroidene + 2 Oxygen + 4 Reduced ferredoxin + 4 H+ <=> Hydroxyspheroidenone + 3 H2O + 4 Oxidized ferredoxin (R07538, EC 1.14.15.9). Catalysed by spheroidene monooxygenase: crtA (RD1_0121).
Spheroidene => Spheroidenone. Spheroidene + 2 Oxygen + 4 Reduced ferredoxin + 4 H+ <=> Spheroidenone + 3 H2O + 4 Oxidized ferredoxin (R07537, EC 1.14.15.9). Catalysed by spheroidene monooxygenase: crtA.
Spheroidenone => Hydroxyspheroidenone. Spheroidenone + H2O <=> Hydroxyspheroidenone (R07539, EC 4.2.1.131). Catalysed by carotenoid 1,2-hydratase: crtC.
1-Hydroxy-1,2-dihydrolycopene => 3,4-Dihydroanhydrorhodovibrin. 1-Hydroxy-1,2-dihydrolycopene + S-Adenosyl-L-methionine <=> 3,4-Dihydroanhydrorhodovibrin + S-Adenosyl-L-homocysteine (R07527, EC 2.1.1.210). Catalysed by demethylspheroidene O-methyltransferase: crtF.
3,4-Dihydroanhydrorhodovibrin => 3',4'-Dihydrorhodovibrin. 3,4-Dihydroanhydrorhodovibrin + H2O <=> 3',4'-Dihydrorhodovibrin (R07528, EC 4.2.1.131). Catalysed by carotenoid 1,2-hydratase: crtC.
3',4'-Dihydrorhodovibrin => 3,4,3',4'-Tetrahydrospirilloxanthin. 3',4'-Dihydrorhodovibrin + S-Adenosyl-L-methionine <=> 3,4,3',4'-Tetrahydrospirilloxanthin + S-Adenosyl-L-homocysteine (R07529, EC 2.1.1.210). Catalysed by demethylspheroidene O-methyltransferase: crtF.
Spirilloxanthin => 2-Ketospirilloxanthin. Spirilloxanthin + 2 Oxygen + 4 Reduced ferredoxin + 4 H+ <=> 2-Ketospirilloxanthin + 3 H2O + 4 Oxidized ferredoxin (R07525, EC 1.14.15.9). Catalysed by spheroidene monooxygenase: crtA.
2-Ketospirilloxanthin => 2,2'-Diketospirilloxanthin. 2-Ketospirilloxanthin + 2 Oxygen + 4 Reduced ferredoxin + 4 H+ <=> 2,2'-Diketospirilloxanthin + 3 H2O + 4 Oxidized ferredoxin (R07526, EC 1.14.15.9). Catalysed by spheroidene monooxygenase: crtA.
Chlorobactene => Hydroxychlorobactene. Chlorobactene + H2O <=> Hydroxychlorobactene (R07543, EC 4.2.1.131). Catalysed by carotenoid 1,2-hydratase: crtC.
1'-Hydroxy-gamma-carotene <=> 1'-Hydroxytorulene (R07517, EC 1.14.99.-). Catalysed by 1-hydroxycarotenoid 3,4-desaturase: crtD.

[Modules complete in this genome]
Lycopene biosynthesis, geranylgeranyl-PP => lycopene (M00097)
Spirilloxanthin biosynthesis, bacteria, lycopene => spirilloxanthin (M01039)
